Galactose metabolism in unclassified Lachnospiraceae (metagenomic species pangenome msp_0758)
Subsystem of Gut microbiome atlas model msp_0758, a genome-scale metabolic model of unclassified Lachnospiraceae (metagenomic species pangenome msp_0758). It holds 17 reactions.
The model file names no subsystems; reactions are grouped by the subsystem or pathway that their identifiers have in BiGG, VMH, KEGG or MetaCyc, so a group may be only a fragment of its pathway.

1. UDPglucose 4-epimerase (rxn00214), EC 5.1.3.2
   UDP-glucose <-> UDP-galactose  (cytosol)

2. UDP-D-galactopyranose furanomutase (rxn00358), EC 5.4.99.9
   UDP-galactose <-> UDP-D-galacto-1,4-furanose  (cytosol)

3. UDPglucose:alpha-D-galactose-1-phosphate uridylyltransferase (rxn00701), EC 2.7.7.12
   UDP-glucose + D-Galactose 1-phosphate <-> UDP-galactose + Glucose-1-phosphate  (cytosol)

4. Galactosylglycerol galactohydrolase (rxn00819), EC 3.2.1.22
   H2O + Galactosylglycerol -> Glycerol + Galactose  (cytosol)

5. ATP:D-galactose 1-phosphotransferase (rxn00808), EC 2.7.1.6
   ATP + Galactose -> ADP + D-Galactose 1-phosphate  (cytosol)

6. 1-alpha-D-Galactosyl-myo-inositol galactohydrolase (rxn00890), EC 3.2.1.22
   H2O + Galactinol -> Galactose + L-Inositol  (cytosol)

7. Epimelibiose galactohydrolase (rxn00977), EC 3.2.1.22
   H2O + Epimelibiose -> Galactose + D-Mannose  (cytosol)

8. Melibiitol galactohydrolase (rxn02093), EC 3.2.1.22
   H2O + Melibiitol -> Galactose + Sorbitol  (cytosol)

9. ATP:D-tagatose-6-phosphate 1-phosphotransferase (rxn02314), EC 2.7.1.11, 2.7.1.144, 2.7.1.145, 2.7.1.56
   ATP + D-Tagatose 6-phosphate -> ADP + D-Tagatose 1,6-biphosphate  (cytosol)

10. ITP:D-Tagatose 6-phosphate 1-phosphotransferase (rxn02317), EC 2.7.1.11
   ITP + D-Tagatose 6-phosphate <-> IDP + D-Tagatose 1,6-biphosphate  (cytosol)

11. CTP:D-Tagatose 6-phosphate 1-phosphotransferase (rxn02315), EC 2.7.1.11
   CTP + D-Tagatose 6-phosphate -> CDP + D-Tagatose 1,6-biphosphate  (cytosol)

12. UTP:D-Tagatose 6-phosphate 1-phosphotransferase (rxn02316), EC 2.7.1.11
   UTP + D-Tagatose 6-phosphate -> UDP + D-Tagatose 1,6-biphosphate  (cytosol)

13. a-galactosidase (stachyose) (rxn02596), EC 3.2.1.22
   H2O + Stachyose -> Galactose + Melitose  (cytosol)

14. Raffinose galactohydrolase (rxn00818), EC 3.2.1.22
   H2O + Melitose -> Sucrose + Galactose  (cytosol)

15. alpha-D-Glucoside glucohydrolase (rxn00575), EC 3.2.1.20, 3.2.1.26, 3.2.1.48
   H2O + Sucrose -> D-Glucose + D-Fructose  (cytosol)

16. rxn03838, EC 3.2.1.22
   H2O + Manninotriose -> Galactose + Melibiose  (cytosol)

17. alpha-D-Glucoside glucohydrolase (rxn00817), EC 3.2.1.20, 3.2.1.22
   H2O + Melibiose -> D-Glucose + Galactose  (cytosol)